Pathway: Purine metabolism - Tsukamurella paurometabola
KEGG pathway tpr00230
Organism: Tsukamurella paurometabola (Prokaryotes > Bacteria > Actinomycetota > Tsukamurella)
Projected from a reference pathway through KEGG orthologs, so not all of it need apply to this organism.
Class: Metabolism > Nucleotide metabolism

De novo purine biosynthesis, PRPP + glutamine => IMP (module M00048, complete in this genome)
1. 5-Phospho-alpha-D-ribose 1-diphosphate + L-Glutamine => 5-Phosphoribosylamine. 5-Phosphoribosylamine + Diphosphate + L-Glutamate <=> L-Glutamine + 5-Phospho-alpha-D-ribose 1-diphosphate + H2O (R01072, EC 2.4.2.14). Catalysed by amidophosphoribosyltransferase: Tpau_3576.
2. 5-Phosphoribosylamine => 5'-Phosphoribosylglycinamide. ATP + 5-Phosphoribosylamine + Glycine <=> ADP + Orthophosphate + 5'-Phosphoribosylglycinamide (R04144, EC 6.3.4.13). Catalysed by phosphoribosylamine---glycine ligase: Tpau_3626.
3. 5'-Phosphoribosylglycinamide => 5'-Phosphoribosyl-N-formylglycinamide. 10-Formyltetrahydrofolate + 5'-Phosphoribosylglycinamide <=> Tetrahydrofolate + 5'-Phosphoribosyl-N-formylglycinamide (R04325, EC 2.1.2.2). Catalysed by phosphoribosylglycinamide formyltransferase 1: Tpau_3305. Alternatively: Formate + ATP + 5'-Phosphoribosylglycinamide <=> ADP + Orthophosphate + 5'-Phosphoribosyl-N-formylglycinamide (R06974, EC 6.3.1.21). Catalysed by phosphoribosylglycinamide formyltransferase 2: Tpau_0527.
4. 5'-Phosphoribosyl-N-formylglycinamide => 2-(Formamido)-N1-(5'-phosphoribosyl)acetamidine. ATP + 5'-Phosphoribosyl-N-formylglycinamide + L-Glutamine + H2O <=> ADP + Orthophosphate + 2-(Formamido)-N1-(5'-phosphoribosyl)acetamidine + L-Glutamate (R04463, EC 6.3.5.3). Catalysed by phosphoribosylformylglycinamidine synthase subunit PurS: Tpau_3614; phosphoribosylformylglycinamidine synthase subunit PurQ / glutaminase: Tpau_3613; phosphoribosylformylglycinamidine synthase subunit PurL: Tpau_3592.
5. 2-(Formamido)-N1-(5'-phosphoribosyl)acetamidine => Aminoimidazole ribotide. ATP + 2-(Formamido)-N1-(5'-phosphoribosyl)acetamidine <=> ADP + Orthophosphate + Aminoimidazole ribotide (R04208, EC 6.3.3.1). Catalysed by phosphoribosylformylglycinamidine cyclo-ligase: Tpau_3575.
6. Aminoimidazole ribotide => 5-Carboxyamino-1-(5-phospho-D-ribosyl)imidazole. ATP + Aminoimidazole ribotide + HCO3- <=> ADP + Orthophosphate + 5-Carboxyamino-1-(5-phospho-D-ribosyl)imidazole (R07404, EC 6.3.4.18). Catalysed by 5-(carboxyamino)imidazole ribonucleotide synthase: Tpau_1049.
7. 5-Carboxyamino-1-(5-phospho-D-ribosyl)imidazole <=> 1-(5-Phospho-D-ribosyl)-5-amino-4-imidazolecarboxylate (R07405, EC 5.4.99.18). Catalysed by 5-(carboxyamino)imidazole ribonucleotide mutase: Tpau_1050.
8. 1-(5-Phospho-D-ribosyl)-5-amino-4-imidazolecarboxylate <=> 1-(5'-Phosphoribosyl)-5-amino-4-(N-succinocarboxamide)-imidazole. ATP + 1-(5-Phospho-D-ribosyl)-5-amino-4-imidazolecarboxylate + L-Aspartate <=> ADP + Orthophosphate + 1-(5'-Phosphoribosyl)-5-amino-4-(N-succinocarboxamide)-imidazole (R04591, EC 6.3.2.6). Catalysed by phosphoribosylaminoimidazole-succinocarboxamide synthase: Tpau_3622.
9. 1-(5'-Phosphoribosyl)-5-amino-4-(N-succinocarboxamide)-imidazole <=> 1-(5'-Phosphoribosyl)-5-amino-4-imidazolecarboxamide. 1-(5'-Phosphoribosyl)-5-amino-4-(N-succinocarboxamide)-imidazole <=> Fumarate + 1-(5'-Phosphoribosyl)-5-amino-4-imidazolecarboxamide (R04559, EC 4.3.2.2). Catalysed by adenylosuccinate lyase: Tpau_3624.
10. 1-(5'-Phosphoribosyl)-5-amino-4-imidazolecarboxamide => 1-(5'-Phosphoribosyl)-5-formamido-4-imidazolecarboxamide. 10-Formyltetrahydrofolate + 1-(5'-Phosphoribosyl)-5-amino-4-imidazolecarboxamide <=> Tetrahydrofolate + 1-(5'-Phosphoribosyl)-5-formamido-4-imidazolecarboxamide (R04560, EC 2.1.2.3). Catalysed by phosphoribosylaminoimidazolecarboxamide formyltransferase / IMP cyclohydrolase: Tpau_3304.
11. 1-(5'-Phosphoribosyl)-5-formamido-4-imidazolecarboxamide <=> IMP. IMP + H2O <=> 1-(5'-Phosphoribosyl)-5-formamido-4-imidazolecarboxamide (R01127, EC 3.5.4.10). Catalysed by phosphoribosylaminoimidazolecarboxamide formyltransferase / IMP cyclohydrolase: Tpau_3304.

Guanine ribonucleotide biosynthesis, IMP => GDP,GTP (module M00050, complete in this genome)
1. IMP => Xanthosine 5'-phosphate. IMP + NAD+ + H2O <=> Xanthosine 5'-phosphate + NADH + H+ (R01130, EC 1.1.1.205). Catalysed by IMP dehydrogenase: Tpau_0906, Tpau_0907.
2. Xanthosine 5'-phosphate => GMP. ATP + Xanthosine 5'-phosphate + Ammonia <=> AMP + Diphosphate + GMP (R01230, EC 6.3.5.2). Catalysed by GMP synthase (glutamine-hydrolysing): Tpau_0910. Alternatively: ATP + Xanthosine 5'-phosphate + L-Glutamine + H2O <=> AMP + Diphosphate + GMP + L-Glutamate (R01231, EC 6.3.5.2). Catalysed by GMP synthase (glutamine-hydrolysing): Tpau_0910.
3. GMP <=> GDP. ATP + GMP <=> ADP + GDP (R00332, EC 2.7.4.8). Catalysed by guanylate kinase: Tpau_2578.
4. GDP <=> GTP. ATP + GDP <=> ADP + GTP (R00330, EC 2.7.4.6). Catalysed by nucleoside-diphosphate kinase: Tpau_1471.

Adenine ribonucleotide biosynthesis, IMP => ADP,ATP (module M00049, complete in this genome)
1. IMP => N6-(1,2-Dicarboxyethyl)-AMP. GTP + IMP + L-Aspartate <=> GDP + Orthophosphate + N6-(1,2-Dicarboxyethyl)-AMP (R01135, EC 6.3.4.4). Catalysed by adenylosuccinate synthase: Tpau_0517.
2. N6-(1,2-Dicarboxyethyl)-AMP => AMP. N6-(1,2-Dicarboxyethyl)-AMP <=> Fumarate + AMP (R01083, EC 4.3.2.2). Catalysed by adenylosuccinate lyase: Tpau_3624.
3. AMP <=> ADP. ATP + AMP <=> 2 ADP (R00127, EC 2.7.4.3). Catalysed by adenylate kinase: Tpau_3396.
4. ADP <=> ATP. ATP + NDP <=> ADP + Nucleoside triphosphate (R00331, EC 2.7.4.6). Catalysed by nucleoside-diphosphate kinase: Tpau_1471.

Deoxyribonucleotide biosynthesis, ADP/GDP/CDP/UDP => dATP/dGTP/dCTP/dUTP (module M00053, complete in this genome)
1. ADP => dADP. dADP + Thioredoxin disulfide + H2O <=> Thioredoxin + ADP (R02017, EC 1.17.4.1). Catalysed by ribonucleoside-diphosphate reductase alpha chain: Tpau_2969; ribonucleoside-diphosphate reductase beta chain: Tpau_2950.
2. dADP <=> dATP. ATP + dADP <=> ADP + dATP (R01137, EC 2.7.4.6). Catalysed by nucleoside-diphosphate kinase: Tpau_1471.
3. New starting compound: GDP => dGDP. dGDP + Thioredoxin disulfide + H2O <=> GDP + Thioredoxin (R02019, EC 1.17.4.1). Catalysed by ribonucleoside-diphosphate reductase alpha chain: Tpau_2969; ribonucleoside-diphosphate reductase beta chain: Tpau_2950.
4. dGDP <=> dGTP. ATP + dGDP <=> ADP + dGTP (R01857, EC 2.7.4.6). Catalysed by nucleoside-diphosphate kinase: Tpau_1471.
5. New starting compound: CDP => dCDP. dCDP + Thioredoxin disulfide + H2O <=> Thioredoxin + CDP (R02024, EC 1.17.4.1). Catalysed by ribonucleoside-diphosphate reductase alpha chain: Tpau_2969; ribonucleoside-diphosphate reductase beta chain: Tpau_2950.
6. dCDP => dCTP. ATP + dCDP <=> ADP + dCTP (R02326, EC 2.7.4.6). Catalysed by nucleoside-diphosphate kinase: Tpau_1471.
7. New starting compound: UDP => dUDP. dUDP + Thioredoxin disulfide + H2O <=> Thioredoxin + UDP (R02018, EC 1.17.4.1). Catalysed by ribonucleoside-diphosphate reductase alpha chain: Tpau_2969; ribonucleoside-diphosphate reductase beta chain: Tpau_2950.
8. dUDP => dUTP. ATP + dUDP <=> ADP + dUTP (R02331, EC 2.7.4.6). Catalysed by nucleoside-diphosphate kinase: Tpau_1471.

Purine degradation, xanthine => urea (module M00546, partly present)
1. Xanthine => Urate. Reaction R02103 or R02107. No gene is listed for this step.
2. Urate => 5-Hydroxyisourate. Urate + NADH + H+ + Oxygen <=> 5-Hydroxyisourate + NAD+ + H2O (R09514, EC 1.14.13.113). Catalysed by FAD-dependent urate hydroxylase: Tpau_2962.
3. 5-Hydroxyisourate => 5-Hydroxy-2-oxo-4-ureido-2,5-dihydro-1H-imidazole-5-carboxylate. 5-Hydroxyisourate + H2O <=> 5-Hydroxy-2-oxo-4-ureido-2,5-dihydro-1H-imidazole-5-carboxylate (R06601, EC 3.5.2.17). Catalysed by 5-hydroxyisourate hydrolase: Tpau_2961.
4. 5-Hydroxy-2-oxo-4-ureido-2,5-dihydro-1H-imidazole-5-carboxylate => (S)-Allantoin. 5-Hydroxy-2-oxo-4-ureido-2,5-dihydro-1H-imidazole-5-carboxylate <=> (S)-Allantoin + CO2 (R06604, EC 4.1.1.97). Catalysed by 2-oxo-4-hydroxy-4-carboxy-5-ureidoimidazoline decarboxylase: Tpau_2960.
5. (S)-Allantoin <=> Allantoate. (S)-Allantoin + H2O <=> Allantoate (R02425, EC 3.5.2.5). Catalysed by allantoinase: Tpau_2026.
6. Allantoate <=> Urea. Reaction R02422. No gene is listed for this step.

Adenine ribonucleotide degradation, AMP => Urate (module M00958, partly present)
1. AMP => IMP. Reaction R00181. No gene is listed for this step.
2. IMP => Inosine. IMP + H2O <=> Inosine + Orthophosphate (R01126, EC 3.1.3.5). Catalysed by 5'-nucleotidase: Tpau_2145; 5'-nucleotidase: Tpau_0544.
3. From the substrate of step 1: AMP => Adenosine. AMP + H2O <=> Adenosine + Orthophosphate (R00183, EC 3.1.3.5). Catalysed by 5'-nucleotidase: Tpau_2145; 5'-nucleotidase: Tpau_0544.
4. Adenosine => Inosine. Adenosine + H2O <=> Inosine + Ammonia (R01560, EC 3.5.4.4). Catalysed by adenosine deaminase: Tpau_0976; purine-nucleoside/S-methyl-5'-thioadenosine phosphorylase / adenosine deaminase: Tpau_2642.
5. Inosine <=> Hypoxanthine. Inosine + Orthophosphate <=> Hypoxanthine + alpha-D-Ribose 1-phosphate (R01863, EC 2.4.2.1). Catalysed by purine-nucleoside phosphorylase: Tpau_0983; purine-nucleoside/S-methyl-5'-thioadenosine phosphorylase / adenosine deaminase: Tpau_2642.
6. Hypoxanthine => Xanthine. Reaction R01768 or R01769. No gene is listed for this step.
7. Xanthine => Urate. Reaction R02103 or R02107. No gene is listed for this step.

Guanine ribonucleotide degradation, GMP => Urate (module M00959, partly present)
1. GMP => Guanosine. GMP + H2O <=> Guanosine + Orthophosphate (R01227, EC 3.1.3.5). Catalysed by 5'-nucleotidase: Tpau_2145; 5'-nucleotidase: Tpau_0544.
2. Guanosine <=> Guanine. Guanosine + Orthophosphate <=> Guanine + alpha-D-Ribose 1-phosphate (R02147, EC 2.4.2.1). Catalysed by purine-nucleoside phosphorylase: Tpau_0983; purine-nucleoside/S-methyl-5'-thioadenosine phosphorylase / adenosine deaminase: Tpau_2642.
3. Guanine => Xanthine. Guanine + H2O <=> Xanthine + Ammonia (R01676, EC 3.5.4.3). Catalysed by guanine deaminase: Tpau_2966.
4. Xanthine => Urate. Reaction R02103 or R02107. No gene is listed for this step.

Further reactions
  D-Ribose 5-phosphate => 5-Phospho-alpha-D-ribose 1-diphosphate. ATP + D-Ribose 5-phosphate <=> AMP + 5-Phospho-alpha-D-ribose 1-diphosphate (R01049, EC 2.7.6.1). Catalysed by ribose-phosphate pyrophosphokinase: Tpau_3195.
  1-(5'-Phosphoribosyl)-5-amino-4-imidazolecarboxamide <=> 5-Amino-4-imidazolecarboxyamide. 1-(5'-Phosphoribosyl)-5-amino-4-imidazolecarboxamide + Diphosphate <=> 5-Amino-4-imidazolecarboxyamide + 5-Phospho-alpha-D-ribose 1-diphosphate (R04378, EC 2.4.2.7). Catalysed by adenine phosphoribosyltransferase: Tpau_1944.
  Hypoxanthine => IMP. IMP + Diphosphate <=> Hypoxanthine + 5-Phospho-alpha-D-ribose 1-diphosphate (R01132, EC 2.4.2.8). Catalysed by hypoxanthine phosphoribosyltransferase: Tpau_0556.
  Adenine <=> Deoxyadenosine. Deoxyadenosine + Orthophosphate <=> Adenine + 2-Deoxy-D-ribose 1-phosphate (R02557, EC 2.4.2.1). Catalysed by purine-nucleoside phosphorylase: Tpau_0983.
  dAMP <=> dADP. ATP + dAMP <=> ADP + dADP (R01547, EC 2.7.4.3). Catalysed by adenylate kinase: Tpau_3396.
  dAMP <=> Deoxyadenosine. dAMP + H2O <=> Deoxyadenosine + Orthophosphate (R02088, EC 3.1.3.5). Catalysed by 5'-nucleotidase: Tpau_2145; 5'-nucleotidase: Tpau_0544.
  Deoxyadenosine => Deoxyinosine. Deoxyadenosine + H2O <=> Deoxyinosine + Ammonia (R02556, EC 3.5.4.4). Catalysed by adenosine deaminase: Tpau_0976.
  Deoxyinosine <=> Hypoxanthine. Deoxyinosine + Orthophosphate <=> Hypoxanthine + 2-Deoxy-D-ribose 1-phosphate (R02748, EC 2.4.2.1). Catalysed by purine-nucleoside phosphorylase: Tpau_0983.
  AMP <=> Adenine. AMP + Diphosphate <=> Adenine + 5-Phospho-alpha-D-ribose 1-diphosphate (R00190, EC 2.4.2.7). Catalysed by adenine phosphoribosyltransferase: Tpau_1944.
  Inosine => Hypoxanthine. Inosine + H2O <=> Hypoxanthine + D-Ribose (R01770, EC 3.2.2.1). Catalysed by purine nucleosidase: Tpau_2122.
  Adenosine <=> AMP. ATP + Adenosine <=> ADP + AMP (R00185, EC 2.7.1.20). Catalysed by adenosine kinase: Tpau_1531.
  Adenosine => Adenine. Adenosine + H2O <=> Adenine + D-Ribose (R01245, EC 3.2.2.1). Catalysed by purine nucleosidase: Tpau_2122.
  Adenosine <=> Adenine. Adenosine + Orthophosphate <=> Adenine + alpha-D-Ribose 1-phosphate (R01561, EC 2.4.2.1). Catalysed by purine-nucleoside phosphorylase: Tpau_0983; purine-nucleoside/S-methyl-5'-thioadenosine phosphorylase / adenosine deaminase: Tpau_2642.
  Xanthine => Xanthosine 5'-phosphate. Xanthosine 5'-phosphate + Diphosphate <=> Xanthine + 5-Phospho-alpha-D-ribose 1-diphosphate (R02142, EC 2.4.2.8). Catalysed by hypoxanthine phosphoribosyltransferase: Tpau_0556.
  Xanthosine 5'-phosphate => Xanthosine. Xanthosine 5'-phosphate + H2O <=> Xanthosine + Orthophosphate (R02719, EC 3.1.3.5). Catalysed by 5'-nucleotidase: Tpau_2145; 5'-nucleotidase: Tpau_0544.
  Xanthosine => Xanthine. Xanthosine + H2O <=> Xanthine + D-Ribose (R02143, EC 3.2.2.1). Catalysed by purine nucleosidase: Tpau_2122.
  Xanthosine <=> Xanthine. Xanthosine + Orthophosphate <=> Xanthine + alpha-D-Ribose 1-phosphate (R02297, EC 2.4.2.1). Catalysed by purine-nucleoside phosphorylase: Tpau_0983.
  (S)-Allantoin <=> (R)(-)-Allantoin (R03925, EC 5.1.99.3). Catalysed by allantoin racemase: Tpau_2028.
  (S)-Ureidoglycine => (S)-Ureidoglycolate. (S)-Ureidoglycine + H2O <=> (S)-Ureidoglycolate + Ammonia (R05554, EC 3.5.3.26). Catalysed by (S)-ureidoglycine aminohydrolase: Tpau_2030.
  Urea => HCO3- + Ammonia. Urea + 2 H2O <=> HCO3- + 2 Ammonia (R13420, EC 3.5.1.5). Catalysed by urease subunit alpha: Tpau_3409; urease subunit beta: Tpau_3410; urease subunit gamma: Tpau_3411.
  ADP => P1,P4-Bis(5'-adenosyl)tetraphosphate. ADP + ATP <=> Orthophosphate + P1,P4-Bis(5'-adenosyl)tetraphosphate (R00126, EC 2.7.7.53). Catalysed by ATP adenylyltransferase: Tpau_1920.
  ATP => AMP. ATP + H2O <=> AMP + Diphosphate (R00087, EC 3.6.1.9). Catalysed by nucleoside triphosphate diphosphatase: Tpau_3190.
  ATP => 3',5'-Cyclic AMP. ATP <=> 3',5'-Cyclic AMP + Diphosphate (R00089, EC 4.6.1.1). Catalysed by adenylate cyclase: Tpau_0212, Tpau_2734, Tpau_3760, Tpau_3875.
  GMP => IMP. IMP + Ammonia + NADP+ <=> GMP + NADPH + H+ (R01134, EC 1.7.1.7). Catalysed by GMP reductase: Tpau_2316.
  Guanosine => Guanine. Guanosine + H2O <=> Guanine + D-Ribose (R01677, EC 3.2.2.1). Catalysed by purine nucleosidase: Tpau_2122.
  Guanine => GMP. GMP + Diphosphate <=> Guanine + 5-Phospho-alpha-D-ribose 1-diphosphate (R01229, EC 2.4.2.8). Catalysed by hypoxanthine phosphoribosyltransferase: Tpau_0556.
  dGTP => dGMP. dGTP + H2O <=> dGMP + Diphosphate (R01855, EC 3.6.1.-). Catalysed by XTP/dITP diphosphohydrolase: Tpau_1295.
  dGMP <=> Deoxyguanosine. dGMP + H2O <=> Deoxyguanosine + Orthophosphate (R01968, EC 3.1.3.5). Catalysed by 5'-nucleotidase: Tpau_2145; 5'-nucleotidase: Tpau_0544.
  dGMP <=> dGDP. ATP + dGMP <=> ADP + dGDP (R02090, EC 2.7.4.8). Catalysed by guanylate kinase: Tpau_2578.
  N6-Succino-2-amino-2'-deoxyadenylate => dZMP. N6-Succino-2-amino-2'-deoxyadenylate <=> dZMP + Fumarate (R12851, EC 4.3.2.2). Catalysed by adenylosuccinate lyase: Tpau_3624.
  dZMP => dZDP. dZMP + ATP <=> dZDP + ADP (R12852, EC 2.7.4.8). Catalysed by guanylate kinase: Tpau_2578.
  dZDP => dZTP. dZDP + ATP <=> dZTP + ADP (R12853, EC 2.7.4.6). Catalysed by nucleoside-diphosphate kinase: Tpau_1471.
  Deoxyguanosine <=> Guanine. Deoxyguanosine + Orthophosphate <=> Guanine + 2-Deoxy-D-ribose 1-phosphate (R01969, EC 2.4.2.1). Catalysed by purine-nucleoside phosphorylase: Tpau_0983.
  dGTP => Deoxyguanosine. dGTP + H2O <=> Deoxyguanosine + Triphosphate (R01856, EC 3.1.5.1). Catalysed by dGTPase: Tpau_2740.
  GTP => GMP. GTP + H2O <=> GMP + Diphosphate (R00426, EC 3.6.1.9). Catalysed by nucleoside triphosphate diphosphatase: Tpau_3190.
  GTP => Guanosine 3'-diphosphate 5'-triphosphate. ATP + GTP <=> AMP + Guanosine 3'-diphosphate 5'-triphosphate (R00429, EC 2.7.6.5). Catalysed by GTP diphosphokinase / guanosine-3',5'-bis(diphosphate) 3'-diphosphatase: Tpau_1945; GTP pyrophosphokinase: Tpau_2670.
  Guanosine 3'-diphosphate 5'-triphosphate <=> Guanosine 3',5'-bis(diphosphate). Guanosine 3'-diphosphate 5'-triphosphate + H2O <=> Guanosine 3',5'-bis(diphosphate) + Orthophosphate (R03409, EC 3.6.1.11, 3.6.1.40). Catalysed by exopolyphosphatase / guanosine-5'-triphosphate,3'-diphosphate pyrophosphatase: Tpau_0656, Tpau_3162.
  Guanosine 3',5'-bis(diphosphate) <=> GDP. Guanosine 3',5'-bis(diphosphate) + H2O <=> GDP + Diphosphate (R00336, EC 3.1.7.2). Catalysed by GTP diphosphokinase / guanosine-3',5'-bis(diphosphate) 3'-diphosphatase: Tpau_1945.
  GTP => 3',5'-Cyclic GMP. GTP <=> 3',5'-Cyclic GMP + Diphosphate (R00434, EC 4.6.1.1). Catalysed by adenylate cyclase: Tpau_0212, Tpau_2734, Tpau_3760, Tpau_3875.
  IDP <=> ITP. ATP + IDP <=> ADP + ITP (R00722, EC 2.7.4.6). Catalysed by nucleoside-diphosphate kinase: Tpau_1471.
  ITP => IMP. ITP + H2O <=> IMP + Diphosphate (R00720, EC 3.6.1.66). Catalysed by XTP/dITP diphosphohydrolase: Tpau_1295; nucleoside triphosphate diphosphatase: Tpau_3190.
  alpha-D-Ribose 1-phosphate <=> D-Ribose 5-phosphate (R01057, EC 5.4.2.2). Catalysed by phosphoglucomutase: Tpau_3003.
  XTP => Xanthosine 5'-phosphate. XTP + H2O <=> Xanthosine 5'-phosphate + Diphosphate (R02720, EC 3.6.1.66). Catalysed by XTP/dITP diphosphohydrolase: Tpau_1295.
  dIDP <=> dITP. ATP + dIDP <=> ADP + dITP (R03530, EC 2.7.4.6). Catalysed by nucleoside-diphosphate kinase: Tpau_1471.
  dITP => 2'-Deoxyinosine 5'-phosphate. dITP + H2O <=> 2'-Deoxyinosine 5'-phosphate + Diphosphate (R03531, EC 3.6.1.66). Catalysed by XTP/dITP diphosphohydrolase: Tpau_1295.
  Sulfate => Adenylyl sulfate. ATP + Sulfate <=> Diphosphate + Adenylyl sulfate (R00529, EC 2.7.7.4). Catalysed by bifunctional enzyme CysN/CysC: Tpau_3334, Tpau_3593; sulfate adenylyltransferase subunit 1: Tpau_2774; sulfate adenylyltransferase subunit 2: Tpau_2773, Tpau_3333, Tpau_3594.
  Adenylyl sulfate => 3'-Phosphoadenylyl sulfate. ATP + Adenylyl sulfate <=> ADP + 3'-Phosphoadenylyl sulfate (R00509, EC 2.7.1.25). Catalysed by bifunctional enzyme CysN/CysC: Tpau_3334, Tpau_3593.
  Adenylyl sulfate => P1,P4-Bis(5'-adenosyl)tetraphosphate. Adenylyl sulfate + ATP <=> Sulfate + P1,P4-Bis(5'-adenosyl)tetraphosphate (R01618, EC 2.7.7.53). Catalysed by ATP adenylyltransferase: Tpau_1920.

Modules complete in this genome
  De novo purine biosynthesis, PRPP + glutamine => IMP (M00048)
  Adenine ribonucleotide biosynthesis, IMP => ADP,ATP (M00049)
  Guanine ribonucleotide biosynthesis, IMP => GDP,GTP (M00050)
  Deoxyribonucleotide biosynthesis, ADP/GDP/CDP/UDP => dATP/dGTP/dCTP/dUTP (M00053)
  PRPP biosynthesis, ribose-5P => PRPP (M00005)
